Organism: Chara braunii
Source: MapMan bin assignment (PLAZA 5.0)

Genes assigned to this bin (3):
- CBR_g44345
- CBR_g4022
- CBR_g41657

MapMan bin: Redox homeostasis > ascorbate-based redox regulation > ascorbate metabolism > L-galactose biosynthesis pathway > phosphomannomutase (PMM)
Identifier: 10.5.6.1.2
Parent bin: Redox homeostasis > ascorbate-based redox regulation > ascorbate metabolism > L-galactose biosynthesis pathway
